# Cell wall organisation > callose > regulatory beta-1,3 glucanase (pdBG)

Organism: Zea mays
Source: MapMan bin assignment (PLAZA 5.0)

Genes assigned to this bin (5):
LOC100191471, LOC100192598, LOC100282931, LOC100283770, LOC100285928

Identifier: 21.7.2
Parent bin: Cell wall organisation > callose
